Organism: Pisum sativum
Source: MapMan bin assignment (PLAZA 5.0)

Genes assigned to this bin (9):
Psat0s1985g0040, Psat2g176120, Psat3g161440, Psat4g029400, Psat4g071760, Psat4g075080, Psat6g148240, Psat7g236080, Psat7g236120

MapMan bin: Cytoskeleton organisation > endoplasmic reticulum-cytoskeleton-plasma membrane interface > contact site protein (VAP27)
Identifier: 20.7.1
Parent bin: Cytoskeleton organisation > endoplasmic reticulum-cytoskeleton-plasma membrane interface
